Organism: Selenomonas sputigena ATCC 35185. Proteins placed by automatic annotation (unreviewed entries).

Sub-pathway: pimeloyl-CoA from pimelate
Step 1 of 1: 6-carboxyhexanoate--CoA ligase (EC 6.2.1.14); 8-amino-7-oxononanoate synthase (EC 2.3.1.47). Genes: Selsp_0126 (C9LVH2)
  heptanedioate + ATP + CoA = 6-carboxyhexanoyl-CoA + AMP + diphosphate [RHEA:14781]
  6-carboxyhexanoyl-[ACP] + L-alanine + H(+) = (8S)-8-amino-7-oxononanoate + holo-[ACP] + CO2 [RHEA:42288]

Pathway: pimeloyl-CoA biosynthesis (metabolic intermediate metabolism) in Selenomonas sputigena ATCC 35185.
